A KEGG organism pathway
Organism: Agarivorans sediminis (Prokaryotes > Bacteria > other Gammaproteobacteria > Agarivorans)
Genes are placed on KEGG's reference pathway by orthology. The organism may not use every step.

[Reaction sequence 1]
1. Oxaloacetate + Propanoyl-CoA <=> 2-Methylcitrate. 2-Methylcitrate + CoA <=> Propanoyl-CoA + Oxaloacetate + H2O (R00931, EC 2.3.3.5). Catalysed by 2-methylcitrate synthase: prpC (M0C34_00340).
2. 2-Methylcitrate => 2-Methyl-trans-aconitate. 2-Methylcitrate <=> 2-Methyl-trans-aconitate + H2O (R11263, EC 4.2.1.117). Catalysed by 2-methylcitrate dehydratase (2-methyl-trans-aconitate forming): acnD (M0C34_00335).
3. 2-Methyl-trans-aconitate <=> (Z)-But-2-ene-1,2,3-tricarboxylate (R11264, EC 5.3.3.-). Catalysed by 2-methylaconitate isomerase: prpF (M0C34_00330).
4. (Z)-But-2-ene-1,2,3-tricarboxylate <=> (2S,3R)-3-Hydroxybutane-1,2,3-tricarboxylate. (2S,3R)-3-Hydroxybutane-1,2,3-tricarboxylate <=> (Z)-But-2-ene-1,2,3-tricarboxylate + H2O (R04425, EC 4.2.1.99). Catalysed by aconitate hydratase 2 / 2-methylisocitrate dehydratase: acnB (M0C34_17020).
5. (2S,3R)-3-Hydroxybutane-1,2,3-tricarboxylate <=> Succinate. (2S,3R)-3-Hydroxybutane-1,2,3-tricarboxylate <=> Pyruvate + Succinate (R00409, EC 4.1.3.30). Catalysed by isocitrate/methylisocitrate lyase: aceA (M0C34_06915); methylisocitrate lyase: prpB (M0C34_00345).
6. Succinate => Fumarate. Quinone + Succinate <=> Hydroquinone + Fumarate (R02164, EC 1.3.5.1). Catalysed by succinate dehydrogenase flavoprotein subunit: sdhA (M0C34_11295); succinate dehydrogenase iron-sulfur subunit: M0C34_11290; succinate dehydrogenase cytochrome b subunit: sdhC (M0C34_11305); succinate dehydrogenase membrane anchor subunit: sdhD (M0C34_11300); succinate dehydrogenase flavoprotein subunit: frdA (M0C34_17810); succinate dehydrogenase iron-sulfur subunit: M0C34_17815; succinate dehydrogenase subunit C: M0C34_17820; succinate dehydrogenase subunit D: frdD (M0C34_17825).
7. Fumarate => (S)-Malate. (S)-Malate <=> Fumarate + H2O (R01082, EC 4.2.1.2). Catalysed by fumarate hydratase, class I: M0C34_10950.
8. (S)-Malate => Oxaloacetate. (S)-Malate + NAD+ <=> Oxaloacetate + NADH + H+ (R00342, EC 1.1.1.37). Catalysed by malate dehydrogenase: mdh (M0C34_16970).

[Further reactions]
- Propenoyl-CoA <=> 3-Hydroxypropionyl-CoA. 3-Hydroxypropionyl-CoA <=> Propenoyl-CoA + H2O (R03045, EC 4.2.1.17). Catalysed by 3-hydroxyacyl-CoA dehydrogenase / enoyl-CoA hydratase / 3-hydroxybutyryl-CoA epimerase: fadJ (M0C34_08085); 3-hydroxyacyl-CoA dehydrogenase / enoyl-CoA hydratase / 3-hydroxybutyryl-CoA epimerase / enoyl-CoA isomerase: fadB (M0C34_00095).
- 3-Oxopropanoate => Acetyl-CoA. 3-Oxopropanoate + CoA + NAD+ <=> Acetyl-CoA + CO2 + NADH + H+ (R00705, EC 1.2.1.18, 1.2.1.27). Catalysed by malonate-semialdehyde dehydrogenase (acetylating) / methylmalonate-semialdehyde dehydrogenase: M0C34_00155.
- 3-Oxopropanoate => Acetyl-CoA. 3-Oxopropanoate + CoA + NADP+ <=> Acetyl-CoA + CO2 + NADPH + H+ (R00706, EC 1.2.1.18). Catalysed by malonate-semialdehyde dehydrogenase (acetylating) / methylmalonate-semialdehyde dehydrogenase: M0C34_00155.
- Propanoyl-CoA <=> Propionyladenylate. Propionyladenylate + CoA <=> AMP + Propanoyl-CoA (R00926, EC 6.2.1.1, 6.2.1.17). Catalysed by acetyl-CoA synthetase: acs (M0C34_18055); propionyl-CoA synthetase: M0C34_00325.
- Propionyladenylate <=> Propanoate. ATP + Propanoate <=> Diphosphate + Propionyladenylate (R01354, EC 6.2.1.1, 6.2.1.17). Catalysed by acetyl-CoA synthetase: acs; propionyl-CoA synthetase: M0C34_00325.
- Propanoyl phosphate <=> Propanoyl-CoA. Propanoyl-CoA + Orthophosphate <=> Propanoyl phosphate + CoA (R00921, EC 2.3.1.8). Catalysed by phosphate acetyltransferase: pta (M0C34_06270).
- 2-Oxobutanoate <=> Propanoyl-CoA. 2-Oxobutanoate + CoA <=> Propanoyl-CoA + Formate (R06987, EC 2.3.1.54). Catalysed by formate C-acetyltransferase: pflB (M0C34_06295).
- Thiamin diphosphate + 2-Oxobutanoate => 2-(alpha-Hydroxypropyl)thiamine diphosphate. 2-Oxobutanoate + Thiamin diphosphate <=> 2-(alpha-Hydroxypropyl)thiamine diphosphate + CO2 (R10996, EC 1.2.4.4). Catalysed by 2-oxoisovalerate dehydrogenase E1 component: M0C34_07920.
- 2-(alpha-Hydroxypropyl)thiamine diphosphate + Enzyme N6-(lipoyl)lysine <=> Enzyme N6-(S-propyldihydrolipoyl)lysine + Thiamin diphosphate (R10997, EC 1.2.4.4). Catalysed by 2-oxoisovalerate dehydrogenase E1 component: M0C34_07920.
- Enzyme N6-(dihydrolipoyl)lysine => Enzyme N6-(lipoyl)lysine. Enzyme N6-(dihydrolipoyl)lysine + NAD+ <=> Enzyme N6-(lipoyl)lysine + NADH + H+ (R07618, EC 1.8.1.4). Catalysed by dihydrolipoyl dehydrogenase: lpdA (M0C34_17030), M0C34_20345.
- Propanoate <=> Propanoyl phosphate. ATP + Propanoate <=> ADP + Propanoyl phosphate (R01353, EC 2.7.2.1). Catalysed by acetate kinase: M0C34_06275.
- Propenoyl-CoA => Propanoyl-CoA. Propanoyl-CoA + NADP+ <=> Propenoyl-CoA + NADPH + H+ (R00919, EC 1.3.1.-). Catalysed by acrylyl-CoA reductase (NADPH): M0C34_08950.
- 3-Oxopropanoate <=> beta-Alanine. L-Alanine + 3-Oxopropanoate <=> Pyruvate + beta-Alanine (R00907, EC 2.6.1.18). Catalysed by beta-alanine--pyruvate transaminase: M0C34_00160.
- beta-Alanine <=> 3-Oxopropanoate. beta-Alanine + 2-Oxoglutarate <=> 3-Oxopropanoate + L-Glutamate (R00908, EC 2.6.1.19). Catalysed by 4-aminobutyrate aminotransferase / (S)-3-amino-2-methylpropionate transaminase / 5-aminovalerate transaminase: gabT (M0C34_10100).
- Acetyl-CoA => Malonyl-CoA. ATP + Acetyl-CoA + HCO3- <=> ADP + Orthophosphate + Malonyl-CoA (R00742, EC 6.4.1.2). Catalysed by acetyl-CoA carboxylase, biotin carboxylase subunit: accC (M0C34_18100); acetyl-CoA carboxylase carboxyl transferase subunit alpha: accA (M0C34_12880); acetyl-CoA carboxylase carboxyl transferase subunit beta: accD (M0C34_12035); acetyl-CoA carboxylase biotin carboxyl carrier protein: accB (M0C34_18095).
- (S)-Methylmalonate semialdehyde => Propanoyl-CoA. (S)-Methylmalonate semialdehyde + CoA + NAD+ <=> Propanoyl-CoA + CO2 + NADH + H+ (R00935, EC 1.2.1.27). Catalysed by malonate-semialdehyde dehydrogenase (acetylating) / methylmalonate-semialdehyde dehydrogenase: M0C34_00155.
- Succinate <=> Succinyl-CoA. ATP + Succinate + CoA <=> ADP + Orthophosphate + Succinyl-CoA (R00405, EC 6.2.1.5). Catalysed by succinyl-CoA synthetase alpha subunit: sucD (M0C34_11270); succinyl-CoA synthetase beta subunit: sucC (M0C34_11275).
- Glycerone phosphate => Methylglyoxal. Glycerone phosphate <=> Methylglyoxal + Orthophosphate (R01016, EC 4.2.3.3). Catalysed by methylglyoxal synthase: M0C34_03825.
- Methylglyoxal => Hydroxyacetone. Methylglyoxal + NADPH + H+ <=> Hydroxyacetone + NADP+ (R02528, EC 1.1.1.-). Catalysed by NADP-dependent alcohol dehydrogenase: M0C34_05145.

[Compounds on the reference map, across all species]
Acetyl-CoA; Succinate; Thiamin diphosphate; Malonyl-CoA; Succinyl-CoA; beta-Alanine; Propanoyl-CoA; 2-Oxobutanoate; Glycerone phosphate; Propanoate; (S)-Lactate; 3-Oxopropanoate; (S)-Lactaldehyde; Propanal; Acrylic acid; Methylglyoxal; Propane-1,2-diol; (S)-Methylmalonyl-CoA; Propynoate; Lactoyl-CoA; Propenoyl-CoA; 3-Hydroxypropanoate; (R)-Methylmalonyl-CoA; Methylmalonate; 2-Methylcitrate; beta-Alanyl-CoA; Propanoyl phosphate; (Z)-But-2-ene-1,2,3-tricarboxylate; (2S,3R)-3-Hydroxybutane-1,2,3-tricarboxylate; Hydroxyacetone; 3-Hydroxypropionyl-CoA; Propane-1-ol; Propionyladenylate; 2-Hydroxybutanoic acid; 3-Oxopropionyl-CoA; (S)-Methylmalonate semialdehyde; Enzyme N6-(lipoyl)lysine; Enzyme N6-(dihydrolipoyl)lysine; 2-(alpha-Hydroxypropyl)thiamine diphosphate; Enzyme N6-(S-propyldihydrolipoyl)lysine; 2-Methyl-trans-aconitate

The pathway described above: Propanoate metabolism - Agarivorans sediminis
KEGG pathway agz00640
Class: Metabolism > Carbohydrate metabolism

[Modules complete in this genome]
- Methylcitrate cycle (M00982)

[Related pathways]
- Glycolysis / Gluconeogenesis; Citrate cycle (TCA cycle); Glycine, serine and threonine metabolism; Cysteine and methionine metabolism; Valine, leucine and isoleucine degradation; beta-Alanine metabolism; Pyruvate metabolism; C5-Branched dibasic acid metabolism; Pantothenate and CoA biosynthesis
